A KEGG organism pathway
Organism: Carnobacterium antarcticum (Prokaryotes > Bacteria > Bacilli > Carnobacterium)
Derived from the reference map by orthology, which does not show that the pathway is active here.

Reactions:
  L-Leucine <=> 4-Methyl-2-oxopentanoate. L-Leucine + 2-Oxoglutarate <=> 4-Methyl-2-oxopentanoate + L-Glutamate (R01090, EC 2.6.1.42). Catalysed by branched-chain amino acid aminotransferase: NY10_1372, NY10_1675.
  Enzyme N6-(dihydrolipoyl)lysine => Enzyme N6-(lipoyl)lysine. Enzyme N6-(dihydrolipoyl)lysine + NAD+ <=> Enzyme N6-(lipoyl)lysine + NADH + H+ (R07618, EC 1.8.1.4). Catalysed by dihydrolipoyl dehydrogenase: NY10_1475, NY10_265, NY10_767.
  Acetyl-CoA <=> Acetoacetyl-CoA. 2 Acetyl-CoA <=> CoA + Acetoacetyl-CoA (R00238, EC 2.3.1.9). Catalysed by acetyl-CoA C-acetyltransferase: NY10_1375, NY10_1486.
  Acetyl-CoA + Acetoacetyl-CoA => (S)-3-Hydroxy-3-methylglutaryl-CoA. (S)-3-Hydroxy-3-methylglutaryl-CoA + CoA <=> Acetyl-CoA + H2O + Acetoacetyl-CoA (R01978, EC 2.3.3.10). Catalysed by hydroxymethylglutaryl-CoA synthase: NY10_1374.
  L-Valine <=> 3-Methyl-2-oxobutanoic acid. L-Valine + 2-Oxoglutarate <=> 3-Methyl-2-oxobutanoic acid + L-Glutamate (R01214, EC 2.6.1.42). Catalysed by branched-chain amino acid aminotransferase: NY10_1372, NY10_1675.
  L-Isoleucine <=> (S)-3-Methyl-2-oxopentanoic acid. L-Isoleucine + 2-Oxoglutarate <=> (S)-3-Methyl-2-oxopentanoic acid + L-Glutamate (R02199, EC 2.6.1.42). Catalysed by branched-chain amino acid aminotransferase: NY10_1372, NY10_1675.

This pathway is Valine, leucine and isoleucine degradation - Carnobacterium antarcticum.
KEGG pathway carc00280
Class: Metabolism > Amino acid metabolism
